MapMan bin: Solute transport > primary active transport > V-type ATPase complex > membrane V0 subcomplex > subunit d
Species: Spirodela polyrhiza
Database: MapMan bin assignment (PLAZA 5.0)
Identifier: 24.1.1.1.3
Parent bin: Solute transport > primary active transport > V-type ATPase complex > membrane V0 subcomplex

Genes assigned to this bin (1):
- Spipo0G0045700
